One subsystem of AGORA2 Cardiobacterium valvarum F0432, a genome-scale metabolic model of Cardiobacterium valvarum F0432, version 2.01: 10 reactions and 2 genes.

- ATP + Cobinamide + H+ <-> Adenosyl cobinamide + triphosphate(5-) in the cytosol. Cobinamide adenyltransferase (EC 2.5.1.17), encoded by HMPREF9080_RS03750.
- Adenosyl cobinamide + ATP -> Adenosyl cobinamide phosphate + ADP + H+ in the cytosol. Adenosyl cobinamide kinase (EC 2.7.1.156), no gene assigned.
- Adenosyl cobinamide phosphate + GTP + H+ -> Adenosine-GDP-cobinamide + Diphosphate in the cytosol. Adenosyl cobinamide phosphate guanyltransferase (EC 2.7.1.156), no gene assigned.
- Adenosine-GDP-cobinamide + N1-(alpha-D-ribosyl)-5,6-dimethylbenzimidazole -> Adenosylcobalamin + GMP + H+ in the cytosol. Adenosylcobalamin 5-phosphate synthase (EC 3.1.3.73), no gene assigned.
- 2 S-Adenosyl-L-methionine + Coproporphyrinogen III -> 2 CO2 + 2 5-Deoxyadenosine + 2 L-methionine + Protoporphyrinogen IX in the cytosol. Oxygen Independent coproporphyrinogen-III oxidase (EC 1.3.99.22), encoded by HMPREF9080_RS03085.
- ATP + Cob(I)yrinate a,c diamide + H+ -> Adenosyl cobyrinate diamide + triphosphate(5-) in the cytosol. cob(I)yrinic acid a,c-diamide adenosyltransferase (EC 2.5.1.17), encoded by HMPREF9080_RS03750.
- N1-(5-Phospho-alpha-D-ribosyl)-5,6-dimethylbenzimidazole + H2O -> phosphate + N1-(alpha-D-ribosyl)-5,6-dimethylbenzimidazole in the cytosol. alpha-ribazole 5-phosphate phosphatase (EC 3.1.3.-), no gene assigned.
- 2 S-Adenosyl-L-methionine + Uroporphyrinogen III -> 2 S-Adenosyl-L-homocysteine + dihydrosirohydrochlorin + H+ in the cytosol. uroporphyrinogen methyltransferase (EC 2.1.1.107), no gene assigned.
- dihydrosirohydrochlorin + NAD+ -> H+ + NADH + sirohydrochlorin in the cytosol. sirohydrochlorin dehydrogenase (NAD) (EC 1.3.1.76, 2.1.1.107), no gene assigned.
- Fe2+ + sirohydrochlorin -> 3 H+ + Siroheme in the cytosol. sirohydrochlorin ferrochelatase (EC 2.1.1.107, 1.3.1.76, 4.99.1.4), no gene assigned.

Genes: HMPREF9080_RS03750, HMPREF9080_RS03085

Subsystem: Vitamin B12 metabolism